A KEGG organism pathway
Organism: Pseudomonas sediminis (Prokaryotes > Bacteria > other Gammaproteobacteria > Pseudomonas)
Genes are placed on KEGG's reference pathway by orthology. The organism may not use every step.

[Reactions]
4-Aminobutanoate <=> Succinate semialdehyde. 4-Aminobutanoate + 2-Oxoglutarate <=> Succinate semialdehyde + L-Glutamate (R01648, EC 2.6.1.19). Catalysed by 5-aminovalerate/4-aminobutyrate aminotransferase: gabT (HNQ25_00175).
Succinate semialdehyde => Succinate. Succinate semialdehyde + NAD+ + H2O <=> Succinate + NADH + H+ (R00713, EC 1.2.1.16). Catalysed by succinate-semialdehyde dehydrogenase / glutarate-semialdehyde dehydrogenase: gabD (HNQ25_00180), gabD (HNQ25_04660).
Succinate semialdehyde => Succinate. Succinate semialdehyde + NADP+ + H2O <=> Succinate + NADPH + H+ (R00714, EC 1.2.1.16, 1.2.1.79). Catalysed by succinate-semialdehyde dehydrogenase / glutarate-semialdehyde dehydrogenase: gabD.
L-Glutamate <=> Ammonia + 2-Oxoglutarate. L-Glutamate + NAD+ + H2O <=> 2-Oxoglutarate + Ammonia + NADH + H+ (R00243, EC 1.4.1.2). Catalysed by glutamate dehydrogenase: HNQ25_10050.
L-Glutamate <=> Ammonia + 2-Oxoglutarate. L-Glutamate + NADP+ + H2O <=> 2-Oxoglutarate + Ammonia + NADPH + H+ (R00248, EC 1.4.1.13, 1.4.1.4). Catalysed by glutamate dehydrogenase (NADP+): gdhA (HNQ25_15480); glutamate synthase (NADPH) large chain: gltB (HNQ25_21770); glutamate synthase (NADPH) small chain: HNQ25_21765.
L-Glutamine + 2-Oxoglutarate => L-Glutamate. 2 L-Glutamate + NADP+ <=> L-Glutamine + 2-Oxoglutarate + NADPH + H+ (R00114, EC 1.4.1.13). Catalysed by glutamate synthase (NADPH) large chain: gltB; glutamate synthase (NADPH) small chain: HNQ25_21765.
L-Glutamate => L-Glutamine. ATP + L-Glutamate + Ammonia <=> ADP + Orthophosphate + L-Glutamine (R00253, EC 6.3.1.2). Catalysed by glutamine synthetase: HNQ25_02045, HNQ25_02790, glnA (HNQ25_03960), HNQ25_10315, HNQ25_14310, HNQ25_20950, HNQ25_22660, HNQ25_22665.
L-Glutamine => Ammonia + L-Glutamate. L-Glutamine + H2O <=> L-Glutamate + Ammonia (R00256, EC 3.5.1.2, 6.3.5.5). Catalysed by glutaminase: glsB (HNQ25_00865); carbamoyl-phosphate synthase large subunit: carB (HNQ25_06600); carbamoyl-phosphate synthase small subunit: carA (HNQ25_06595).
L-Glutamine => Carbamoyl phosphate. 2 ATP + L-Glutamine + HCO3- + H2O <=> 2 ADP + Orthophosphate + L-Glutamate + Carbamoyl phosphate (R00575, EC 6.3.5.5). Catalysed by carbamoyl-phosphate synthase large subunit: carB; carbamoyl-phosphate synthase small subunit: carA.
2-Oxoglutaramate => 2-Oxoglutarate. 2-Oxoglutaramate + H2O <=> 2-Oxoglutarate + Ammonia (R00269, EC 3.5.1.3). Catalysed by omega-amidase: HNQ25_07485.
L-Glutamine => D-Glucosamine 6-phosphate. L-Glutamine + D-Fructose 6-phosphate <=> L-Glutamate + D-Glucosamine 6-phosphate (R00768, EC 2.6.1.16). Catalysed by glutamine---fructose-6-phosphate transaminase (isomerizing): glmS (HNQ25_01635).
L-Glutamine => 5-Phosphoribosylamine. 5-Phosphoribosylamine + Diphosphate + L-Glutamate <=> L-Glutamine + 5-Phospho-alpha-D-ribose 1-diphosphate + H2O (R01072, EC 2.4.2.14). Catalysed by amidophosphoribosyltransferase: purF (HNQ25_14725).
(S)-1-Pyrroline-5-carboxylate <=> L-Glutamate. (S)-1-Pyrroline-5-carboxylate + NAD+ + 2 H2O <=> L-Glutamate + NADH + H+ (R00707, EC 1.2.1.88). Catalysed by RHH-type transcriptional regulator, proline utilization regulon repressor / proline dehydrogenase / delta 1-pyrroline-5-carboxylate dehydrogenase: putA (HNQ25_18935).
(S)-1-Pyrroline-5-carboxylate <=> L-Glutamate. (S)-1-Pyrroline-5-carboxylate + NADP+ + 2 H2O <=> L-Glutamate + NADPH + H+ (R00708, EC 1.2.1.88). Catalysed by RHH-type transcriptional regulator, proline utilization regulon repressor / proline dehydrogenase / delta 1-pyrroline-5-carboxylate dehydrogenase: putA.
L-Alanine <=> Pyruvate. L-Alanine + 2-Oxoglutarate <=> Pyruvate + L-Glutamate (R00258, EC 2.6.1.2). Catalysed by alanine-synthesizing transaminase: HNQ25_12135.
Pyruvate => L-Alanine. L-Alanine + NAD+ + H2O <=> Pyruvate + Ammonia + NADH + H+ (R00396, EC 1.4.1.1). Catalysed by alanine dehydrogenase: ald (HNQ25_22145).
2-Oxosuccinamate => Oxaloacetate. 2-Oxosuccinamate + H2O <=> Oxaloacetate + Ammonia (R00348, EC 3.5.1.3). Catalysed by omega-amidase: HNQ25_07485.
L-Aspartate <=> Oxaloacetate. L-Aspartate + 2-Oxoglutarate <=> Oxaloacetate + L-Glutamate (R00355, EC 2.6.1.1). Catalysed by aspartate aminotransferase: HNQ25_09045.
L-Aspartate => Oxaloacetate. L-Aspartate + H2O + Oxygen <=> Oxaloacetate + Ammonia + Hydrogen peroxide (R00357, EC 1.4.3.16). Catalysed by L-aspartate oxidase: nadB (HNQ25_17095).
L-Asparagine => L-Aspartate. L-Asparagine + H2O <=> L-Aspartate + Ammonia (R00485, EC 3.5.1.1). Catalysed by L-asparaginase: HNQ25_00880, HNQ25_08340.
L-Aspartate => Fumarate. L-Aspartate <=> Fumarate + Ammonia (R00490, EC 4.3.1.1). Catalysed by aspartate ammonia-lyase: aspA (HNQ25_00915).
L-Aspartate <=> D-Aspartate (R00491, EC 5.1.1.13). Catalysed by aspartate racemase: HNQ25_07230, HNQ25_08335.
L-Aspartate <=> L-Asparagine. ATP + L-Aspartate + L-Glutamine + H2O <=> AMP + Diphosphate + L-Asparagine + L-Glutamate (R00578, EC 6.3.5.4). Catalysed by asparagine synthase (glutamine-hydrolysing): HNQ25_09850.
L-Aspartate => N6-(1,2-Dicarboxyethyl)-AMP. GTP + IMP + L-Aspartate <=> GDP + Orthophosphate + N6-(1,2-Dicarboxyethyl)-AMP (R01135, EC 6.3.4.4). Catalysed by adenylosuccinate synthase: HNQ25_21150.
N6-(1,2-Dicarboxyethyl)-AMP => Fumarate. N6-(1,2-Dicarboxyethyl)-AMP <=> Fumarate + AMP (R01083, EC 4.3.2.2). Catalysed by adenylosuccinate lyase: purB (HNQ25_13530).
L-Aspartate => N-Carbamoyl-L-aspartate. Carbamoyl phosphate + L-Aspartate <=> Orthophosphate + N-Carbamoyl-L-aspartate (R01397, EC 2.1.3.2). Catalysed by aspartate carbamoyltransferase catalytic subunit: HNQ25_22395.
L-Aspartate => N-(L-Arginino)succinate. ATP + L-Citrulline + L-Aspartate <=> AMP + Diphosphate + N-(L-Arginino)succinate (R01954, EC 6.3.4.5). Catalysed by argininosuccinate synthase: HNQ25_17485.
N-(L-Arginino)succinate => Fumarate. N-(L-Arginino)succinate <=> Fumarate + L-Arginine (R01086, EC 4.3.2.1). Catalysed by argininosuccinate lyase: HNQ25_18710, argH (HNQ25_22990).

[Compounds on the reference map, across all species]
Ammonia; Pyruvate; L-Glutamate; 2-Oxoglutarate; Oxaloacetate; L-Alanine; Succinate; L-Aspartate; L-Glutamine; Fumarate; L-Asparagine; Citrate; Carbamoyl phosphate; Succinate semialdehyde; 4-Aminobutanoate; D-Glucosamine 6-phosphate; D-Aspartate; N-Carbamoyl-L-aspartate; 2-Oxoglutaramate; N-Acetyl-L-aspartate; 2-Oxosuccinamate; 5-Phosphoribosylamine; N-(L-Arginino)succinate; N6-(1,2-Dicarboxyethyl)-AMP; (S)-1-Pyrroline-5-carboxylate; N-Acetylaspartylglutamate; beta-Citryl-L-glutamate; N-Acetylaspartylglutamylglutamate

Name of this pathway: Alanine, aspartate and glutamate metabolism - Pseudomonas sediminis
KEGG pathway psej00250
Class: Metabolism > Amino acid metabolism

[Related pathways]
Glycolysis / Gluconeogenesis; Citrate cycle (TCA cycle); Arginine biosynthesis; Purine metabolism; Pyrimidine metabolism; Glycine, serine and threonine metabolism; Monobactam biosynthesis; Lysine biosynthesis; Arginine and proline metabolism; Histidine metabolism; beta-Alanine metabolism; Cyanoamino acid metabolism; D-Amino acid metabolism; Glutathione metabolism; Amino sugar and nucleotide sugar metabolism; Pyruvate metabolism; Glyoxylate and dicarboxylate metabolism; Butanoate metabolism; C5-Branched dibasic acid metabolism; Nicotinate and nicotinamide metabolism; Pantothenate and CoA biosynthesis; Porphyrin metabolism; Nitrogen metabolism
